# Protein biosynthesis > ribosome biogenesis > large ribosomal subunit (LSU) > LSU processome > pre-60S ribosomal subunit nuclear export > NOC export complexes > component NOC1/SWA2

Organism: Salvia bowleyana
Source: MapMan bin assignment (PLAZA 5.0)

Genes assigned to this bin (1):
- SalBow6G5915

Identifier: 17.1.2.2.2.1.1
Parent bin: Protein biosynthesis > ribosome biogenesis > large ribosomal subunit (LSU) > LSU processome > pre-60S ribosomal subunit nuclear export > NOC export complexes
